L-serine biosynthesis in Siccibacter turicensis

Class: Amino-acid biosynthesis. Proteins placed by automatic annotation (unreviewed entries).

Sub-pathway: L-serine from 3-phospho-D-glycerate
Step 1 of 3: phosphoglycerate dehydrogenase (EC 1.1.1.95); 2-oxoglutarate reductase (EC 1.1.1.399). Genes: C7G83_05285 (A0A2P8VMX7)
  (2R)-3-phosphoglycerate + NAD(+) = 3-phosphooxypyruvate + NADH + H(+) [RHEA:12641]
  (R)-2-hydroxyglutarate + NAD(+) = 2-oxoglutarate + NADH + H(+) [RHEA:49612]
Step 2 of 3: phosphoserine transaminase (EC 2.6.1.52). Genes: serC (C7G83_02710, A0A2P8VQ44)
  O-phospho-L-serine + 2-oxoglutarate = 3-phosphooxypyruvate + L-glutamate [RHEA:14329]
  4-(phosphooxy)-L-threonine + 2-oxoglutarate = (R)-3-hydroxy-2-oxo-4-phosphooxybutanoate + L-glutamate [RHEA:16573]
Step 3 of 3: phosphoserine phosphatase (EC 3.1.3.3). Genes: serB (C7G83_05555, A0A2P8VMP2)
  O-phospho-D-serine + H2O = D-serine + phosphate [RHEA:24873]
  O-phospho-L-serine + H2O = L-serine + phosphate [RHEA:21208]
